AGORA2 Thermoanaerobacter pseudethanolicus ATCC 33223: Peptide metabolism
Organism: Thermoanaerobacter pseudethanolicus ATCC 33223
18 reactions and 3 genes.

1. Hydrolysis of L-alanyl-L-aspartate, EC 3.4.11.23
   L-alanyl-L-aspartate + Water <=> L-alanine + L-aspartate  (cytosol)
   Genes: TETH39_RS02005 or TETH39_RS05540 or TETH39_RS07605
   MetaNetX MNXR63966

2. Hydrolysis of L-alanyl-L-glutamine, EC 3.4.11.23
   L-alanyl-L-glutamine + Water <=> L-alanine + L-glutamine  (cytosol)
   Genes: TETH39_RS02005 or TETH39_RS05540 or TETH39_RS07605
   MetaNetX MNXR63967

3. Hydrolysis of L-alanyl-L-glutamate, EC 3.4.11.23
   L-alanyl-L-glutamate + Water <=> L-alanine + L-glutamate  (cytosol)
   Genes: TETH39_RS02005 or TETH39_RS05540 or TETH39_RS07605
   MetaNetX MNXR46338

4. Hydrolysis of L-alanylglycine, EC 3.4.11.23
   L-alanylglycine + Water <=> L-alanine + Glycine  (cytosol)
   Genes: TETH39_RS02005 or TETH39_RS05540 or TETH39_RS07605
   MetaNetX MNXR63968

5. Hydrolysis of L-alanyl-L-histidine, EC 3.4.11.23
   L-alanyl-L-histidine + Water <=> L-alanine + L-histidine  (cytosol)
   Genes: TETH39_RS02005 or TETH39_RS05540 or TETH39_RS07605
   MetaNetX MNXR63969

6. Hydrolysis of L-alanyl-L-leucine, EC 3.4.11.23
   L-alanyl-L-leucine + Water <=> L-alanine + L-leucine  (cytosol)
   Genes: TETH39_RS02005 or TETH39_RS05540 or TETH39_RS07605
   MetaNetX MNXR14387

7. Hydrolysis of L-alanyl-L-threonine, EC 3.4.11.23
   L-alanyl-L-threonine + Water <=> L-alanine + L-threonine  (cytosol)
   Genes: TETH39_RS02005 or TETH39_RS05540 or TETH39_RS07605
   MetaNetX MNXR80879

8. Hydrolysis of L-methionyl-L-alanine, EC 3.4.11.23
   Water + L-methionyl-L-alanine <=> L-alanine + L-methionine  (cytosol)
   Genes: TETH39_RS02005 or TETH39_RS05540 or TETH39_RS07605
   MetaNetX MNXR80876

9. Hydrolysis of Glycyl-L-methionine, EC 3.4.11.23
   Glycyl-L-methionine + Water <=> Glycine + L-methionine  (cytosol)
   Genes: TETH39_RS02005 or TETH39_RS05540 or TETH39_RS07605
   MetaNetX MNXR63965

10. Hydrolysis of Glycyl-L-asparagine, EC 3.4.11.23
   Glycyl-L-asparagine + Water <=> L-asparagine + Glycine  (cytosol)
   Genes: TETH39_RS02005 or TETH39_RS05540 or TETH39_RS07605
   MetaNetX MNXR63971

11. Hydrolysis of Glycyl-L-aspartate, EC 3.4.11.23
   Glycyl-L-aspartate + Water <=> L-aspartate + Glycine  (cytosol)
   Genes: TETH39_RS02005 or TETH39_RS05540 or TETH39_RS07605
   MetaNetX MNXR63975

12. Hydrolysis of Glycyl-L-glutamine, EC 3.4.11.23
   Glycyl-L-glutamine + Water <=> L-glutamine + Glycine  (cytosol)
   Genes: TETH39_RS02005 or TETH39_RS05540 or TETH39_RS07605
   MetaNetX MNXR63972

13. Hydrolysis of Glycyl-L-glutamate, EC 3.4.11.23
   Glycyl-L-glutamate + Water <=> L-glutamate + Glycine  (cytosol)
   Genes: TETH39_RS02005 or TETH39_RS05540 or TETH39_RS07605
   MetaNetX MNXR63973

14. Hydrolysis of Glycylleucine, EC 3.4.11.2
   Glycylleucine + Water <=> Glycine + L-leucine  (cytosol)
   Genes: TETH39_RS02005 or TETH39_RS05540 or TETH39_RS07605
   MetaNetX MNXR100349

15. Hydrolysis of Glycylphenylalanine, EC 3.4.11.2
   Glycylphenylalanine + Water <=> Glycine + L-phenylalanine  (cytosol)
   Genes: TETH39_RS02005 or TETH39_RS05540 or TETH39_RS07605
   MetaNetX MNXR100357

16. Hydrolysis of Prolylglycine, EC 3.4.13.18
   Glycylproline + Water <=> Glycine + L-proline  (cytosol)
   Genes: TETH39_RS02005 or TETH39_RS05540 or TETH39_RS07605
   MetaNetX MNXR100360

17. Hydrolysis of Glycyl-L-tyrosine, EC 3.4.11.23
   Glycyl-L-tyrosine + Water <=> Glycine + L-tyrosine  (cytosol)
   Genes: TETH39_RS02005 or TETH39_RS05540 or TETH39_RS07605
   MetaNetX MNXR29607

18. Gly-Cys aminopeptidase
   Gly-Cys + Water => L-cysteine + Glycine  (cytosol)
   Genes: TETH39_RS02005 or TETH39_RS05540 or TETH39_RS07605
   MetaNetX MNXR29604

Genes: TETH39_RS02005, TETH39_RS05540, TETH39_RS07605